5-deoxystrigol biosynthesis

Organism: Cannabis sativa Purple Kush
Source: Csativa_pkCyc enzyme list, placed on PMN pathways by enzyme name (computationally predicted pathway/genome database)

Reaction steps:
1. β-carotene <=> 9-cis-β-carotene (EC 5.2.1.14; RXN-13641)
   enzyme: beta-carotene isomerase, encoded by PK16499.1, PK06641.1
2. 9-cis-β-carotene + dioxygen => 9-cis-10'-apo-β-carotenal + β-ionone (EC 1.13.11.68; RXN-13642)
   enzyme: 9-cis-beta-carotene 9',10'-cleavage dioxygenase, encoded by PK12996.1
3. 9-cis-10'-apo-β-carotenal + 2 dioxygen => carlactone + (2E,4E,6E)-7-hydroxy-4-methylhepta-2,4,6-trienal (EC 1.13.11.69; RXN-13643)
   no enzyme is linked to this step in the database
4. carlactone + dioxygen + an oxidized electron carrier => carlactone carboxylate + a reduced two electron carrier + H+ (RXN-13644)
   no enzyme is linked to this step in the database
5. carlactone carboxylate + an oxidized electron carrier + H+ => (+)-5-deoxystrigol + a reduced two electron carrier (RXN-13645)
   no enzyme is linked to this step in the database

Genes (3): PK16499.1, PK06641.1, PK12996.1

Identifier: PWY-7101
Pathway class: Plant Hormone Biosynthesis
Linked pathways: β-carotene -> β-carotene biosynthesis
Evidence in the reference record: computational

Summary (from the reference record of this pathway):
General Background Strigolactones are plant hormones that stimulate the branching and growth of symbiotic arbuscular mycorrhizal fungi, but inhibit plant shoot branching. They promote the probability of establishment of a symbiotic association between the plant and the fungi. The first strigolactone ((+)-strigol) was described from Gossypium hirsutum (cotton) infected by the root parasitic weeds Striga (witchweed) (hence the name). It has been shown that the seeds of the parasites germinated only if they were exposed to stimulant molecules present in the root exudate of the host. Although the nature of strigol was not understood at the time, it was observed that it was active at hormonal levels [PMID 17780042]. Discovery of additional strigolactones from other plants followed, such as sorgolactone from Sorghum bicolor, alectrol from Vigna unguiculata and (+)-orobanchol from Trifolium pratense (red clover). The real purpose of strigolactones, which was understood 40 years after the discovery of strigol, is to promote the formation of symbiotic associations known as arbuscular mycorrhiza, which consist of close interaction between the plants roots and Glomeromycota fungi [PMID 15944706, 16574693]. Arbuscular mycorrhiza, which are found in more than 80% of higher plant species, are one of the most ancient symbioses of land plants. The fungi acquire and deliver nutrients to the plants, which in return provide the fungi with carbohydrates produced by photosynthesis [PMID 15944687]. The lactones induce extensive hyphal branching in germinating spores of the fungi, which increases the chance of contact with the root and subsequently infecting it. The branching phenomenon has been known for more than 30 years before the identity of the chemical signal that promotes it has been traced to strigolactone. Since strigolactones are very labile and active at concentrations as low as picomolar, they are active only in close proximity to potential host roots, ensuring successful interaction between the fungi and the roots. About This Pathway Although the involvement of several dioxygenases in the pathway has been found earlier, full understanding of the earlier steps of the pathway leading to strigolactones biosynthesis was obtained only in 2012 [PMID 22422982]. The first committed step is catalyzed by a β-carotene isomerase, which converts the all-trans version of β-carotene to 9-cis-β-carotene. A dioxygenase, encoded by the CCD7 gene, cleaves this molecule between the 10' and 9' positions, producing 9-cis-10'-apo-β-carotenal (and releasing β-ionone). The key enzyme of the pathway, encoded by the CCD8 gene, catalyzes a complex reaction that involves the incorporation of two oxygen molecules and complete rearrangement, resulting in carlactone, a precursor of strigolactones that already contains some of the important structural features [PMID 22422982]. While the later steps of the pathway are not known yet, it has been proposed that only two additional steps may be necessary to obtain the synthesis of (+)-5-deoxystrigol [PMID 22422982].
